alpha-Linolenic acid metabolism - Amycolatopsis bartoniae
KEGG pathway abar00592
Organism: Amycolatopsis bartoniae (Prokaryotes > Bacteria > Actinomycetota > Amycolatopsis)
Derived from the reference map by orthology, which does not show that the pathway is active here.
Class: Metabolism > Lipid metabolism

Reactions
- OPC8-CoA => trans-2-Enoyl-OPC8-CoA. OPC8-CoA + FAD <=> trans-2-Enoyl-OPC8-CoA + FADH2 (R07888, EC 1.3.3.6). Catalysed by acyl-CoA oxidase: AMYBAR_006424.
- 3-Oxo-OPC8-CoA => OPC6-CoA. OPC6-CoA + Acetyl-CoA <=> CoA + 3-Oxo-OPC8-CoA (R07891, EC 2.3.1.16). Catalysed by acetyl-CoA acyltransferase: AMYBAR_003732, AMYBAR_004653, AMYBAR_005462, AMYBAR_005534, AMYBAR_005551.
- OPC6-CoA => trans-2-Enoyl-OPC6-CoA. OPC6-CoA + FAD <=> trans-2-Enoyl-OPC6-CoA + FADH2 (R07892, EC 1.3.3.6). Catalysed by acyl-CoA oxidase: AMYBAR_006424.
- 3-Oxo-OPC6-CoA => OPC4-CoA. OPC4-CoA + Acetyl-CoA <=> CoA + 3-Oxo-OPC6-CoA (R07895, EC 2.3.1.16). Catalysed by acetyl-CoA acyltransferase: AMYBAR_003732, AMYBAR_004653, AMYBAR_005462, AMYBAR_005534, AMYBAR_005551.
- OPC4-CoA => trans-2-Enoyl-OPC4-CoA. OPC4-CoA + FAD <=> trans-2-Enoyl-OPC4-CoA + FADH2 (R07896, EC 1.3.3.6). Catalysed by acyl-CoA oxidase: AMYBAR_006424.
- 3-Oxo-OPC4-CoA => (+)-7-Isojasmonic acid CoA. (+)-7-Isojasmonic acid CoA + Acetyl-CoA <=> CoA + 3-Oxo-OPC4-CoA (R07899, EC 2.3.1.16). Catalysed by acetyl-CoA acyltransferase: AMYBAR_003732, AMYBAR_004653, AMYBAR_005462, AMYBAR_005534, AMYBAR_005551.
